MapMan bin: RNA processing > organelle machinery > pre-mRNA splicing > plastidial RNA splicing > group-II intron splicing > basal splicing factor (WTF1)
Species: Davidia involucrata
Database: MapMan bin assignment (PLAZA 5.0)
Identifier: 16.11.4.1.1.4
Parent bin: RNA processing > organelle machinery > pre-mRNA splicing > plastidial RNA splicing > group-II intron splicing

Genes assigned to this bin (1):
- Dinv32569
